Carboxylate transport in Malus domestica

Organism: Malus domestica. PlantSEED functional roles with their genes and reactions; genes were assigned by protein similarity to curated Arabidopsis enzymes.

Mitochondrial pyruvate carrier (TC 2.A.105)
  genes: MDP0000337580, MDP0000308113, MDP0000205630
  Pyruvate [outside] + H+ [outside] <=> Pyruvate [inside] + H+ [inside]

Class: Central Carbon; Transport